One subsystem of AGORA2 Paraprevotella xylaniphila YIT 11841, a genome-scale metabolic model of Paraprevotella xylaniphila YIT 11841, version 2.01: 11 reactions and 11 genes.
Reactions are grouped by the subsystem they have in other AGORA2 strains.

1. Cobinamide adenyltransferase, EC 2.5.1.17
   ATP + Cobinamide + H+ ⇌ Adenosyl cobinamide + triphosphate(5-)  (cytoplasm)
   Genes: g.3278.peg.1228

2. Adenosyl cobinamide kinase, EC 2.7.1.156
   Adenosyl cobinamide + ATP → Adenosyl cobinamide phosphate + ADP + H+  (cytoplasm)
   Genes: g.3278.peg.1321 or g.3278.peg.3053

3. Adenosyl cobinamide phosphate guanyltransferase, EC 2.7.1.156
   Adenosyl cobinamide phosphate + GTP + H+ → Adenosine-GDP-cobinamide + Diphosphate  (cytoplasm)
   Genes: 762982.3.232_35.peg

4. Adenosylcobalamin 5-phosphate synthase, EC 3.1.3.73
   Adenosine-GDP-cobinamide + N1-(alpha-D-ribosyl)-5,6-dimethylbenzimidazole → Adenosylcobalamin + GMP + H+  (cytoplasm)
   Genes: 762982.3.230_38.peg

5. Adenosyl cobinamide kinase (GTP), EC 2.7.1.156
   Adenosyl cobinamide + GTP → Adenosyl cobinamide phosphate + GDP + H+  (cytoplasm)
   Genes: g.3278.peg.1321 or g.3278.peg.3053

6. cob(II)yrinic acid a,c-diamide reductase, EC 1.16.8.1
   2 Cob(II)yrinate a,c diamide + NADH → 2 Cob(I)yrinate a,c diamide + H+ + NAD+  (cytoplasm)
   Genes: 762982.3.peg.2108

7. cob(I)yrinic acid a,c-diamide adenosyltransferase, EC 2.5.1.17
   ATP + Cob(I)yrinate a,c diamide + H+ → Adenosyl cobyrinate diamide + triphosphate(5-)  (cytoplasm)
   Genes: 762982.3.2108_31.peg

8. adenosylcobyric acid synthase (glutamine-hydrolysing), EC 6.3.5.10
   Adenosyl cobyrinate diamide + 4 ATP + 4 L-glutamine + 4 H2O → adenosyl-cobyric acid + 4 ADP + 4 L-glutamate + 4 H+ + 4 phosphate  (cytoplasm)
   Genes: 762982.3.214.peg

9. adenosylcobinamide-phosphate synthase, EC 6.3.1.10
   adenosyl-cobyric acid + D-1-Aminopropan-2-ol O-phosphate + ATP → Adenosyl cobinamide phosphate + ADP + H+ + phosphate  (cytoplasm)
   Genes: 762982.3.215_33.peg

10. alpha-ribazole 5-phosphate phosphatase, EC 3.1.3.-
   N1-(5-Phospho-alpha-D-ribosyl)-5,6-dimethylbenzimidazole + H2O → phosphate + N1-(alpha-D-ribosyl)-5,6-dimethylbenzimidazole  (cytoplasm)
   Genes: g.3278.peg.1796

11. threonine-phosphate decarboxylase, EC 4.1.1.81
   H+ + L-Threonine O-3-phosphate → D-1-Aminopropan-2-ol O-phosphate + CO2  (cytoplasm)
   Genes: 762982.3.216.peg

Genes: 762982.3.232_35.peg, 762982.3.215_33.peg, 762982.3.214.peg, g.3278.peg.1321, g.3278.peg.3053, 762982.3.230_38.peg, g.3278.peg.1228, 762982.3.2108_31.peg, 762982.3.peg.2108, g.3278.peg.1796, 762982.3.216.peg

Subsystem: Vitamin B12 metabolism